Organism: Mus musculus (translated from human by orthology)

Regulation collected from pathway and interaction resources:
1. Ar (Androgen receptor) regulates transcription of [this gene product] [DoRothEA-reviews, DoRothEA confidence A; PMID 17721441]

Target: Acad10
Identifier: Q8K370
Protein name: Acyl-CoA dehydrogenase family member 10